One subsystem of Hypericibacter-adhaerens (paromita98/RECONSTRUCTION-OF-GENOME-SCALE-METABOLIC-MODEL), a genome-scale metabolic model of Hypericibacter adhaerens: 33 reactions.

reaction | equation | compartment | EC | gene rule | PMID
CDPdiacylglycerol:sn-glycerol-3-phosphate 3-phosphatidyltransferase | Glycerol-3-phosphate + CDP-diacylglycerol <=> CMP + Phosphatidylglycerophosphate | cytosol | 2.7.8.5 | - | -
Phosphatidylglycerophosphate phosphohydrolase | H2O + Phosphatidylglycerophosphate => Phosphate + H+ + Phosphatidylglycerol | cytosol | 3.1.3.27 | - | -
Phosphatidylglycerol phosphate phosphatase (Ecoli) | H2O + Phosphatidylglycerophosphate => Phosphate + H+ + Phospatidylglycerol (Ecoli) | cytosol | 3.1.3.27 | - | -
Phosphatidylglycerol synthase (n-C12:0) | Glycerol-3-phosphate + CDP-1,2-didodecanoylglycerol => CMP + Phosphatidylglycerophosphate didodecanoyl | cytosol | 2.7.8.5 | - | -
phosphatidylglycerol phosphate phosphatase (n-C14:0) | H2O + Phosphatidylglycerophosphate didodecanoyl => Phosphate + H+ + Phosphatidylglycerol didodecanoyl | cytosol | 3.1.3.27 | - | -
Phosphatidylglycerol synthase (n-C14:0) | Glycerol-3-phosphate + CDP-1,2-ditetradecanoylglycerol => CMP + Phosphatidylglycerophosphate ditetradecanoyl | cytosol | 2.7.8.5 | - | -
phosphatidylglycerol phosphate phosphatase (n-C14:0) | H2O + Phosphatidylglycerophosphate ditetradecanoyl => Phosphate + H+ + Phosphatidylglycerol ditetradecanoyl | cytosol | 3.1.3.27 | - | -
Phosphatidylglycerol synthase (n-C14:1) | Glycerol-3-phosphate + CDP-1,2-ditetradec-7-enoylglycerol => CMP + Phosphatidylglycerophosphate ditetradec-7-enoyl | cytosol | 2.7.8.5 | - | -
phosphatidylglycerol phosphate phosphatase (n-C14:1) | H2O + Phosphatidylglycerophosphate ditetradec-7-enoyl => Phosphate + H+ + Phosphatidylglycerol ditetradec-7-enoyl | cytosol | 3.1.3.27 | - | -
Phosphatidylglycerol synthase (n-C16:0) | Glycerol-3-phosphate + CDP-1,2-dihexadecanoylglycerol => CMP + Phosphatidylglycerophosphate dihexadecanoyl | cytosol | 2.7.8.5 | - | -
phosphatidylglycerol phosphate phosphatase (n-C16:0) | H2O + Phosphatidylglycerophosphate dihexadecanoyl => Phosphate + H+ + Phosphatidylglycerol dihexadecanoyl | cytosol | 3.1.3.27 | - | -
Phosphatidylglycerol synthase (n-C16:1) | Glycerol-3-phosphate + CDP-1,2-dihexadec-9-enoylglycerol => CMP + Phosphatidylglycerophosphate dihexadec-9-enoyl | cytosol | 2.7.8.5 | - | -
phosphatidylglycerol phosphate phosphatase (n-C16:1) | H2O + Phosphatidylglycerophosphate dihexadec-9-enoyl => Phosphate + H+ + Phosphatidylglycerol dihexadec-9-enoyl | cytosol | 3.1.3.27 | - | -
Phosphatidylglycerol synthase (n-C18:0) | Glycerol-3-phosphate + CDP-1,2-dioctadecanoylglycerol => CMP + Phosphatidylglycerophosphate dioctadecanoyl | cytosol | 2.7.8.5 | - | -
phosphatidylglycerol phosphate phosphatase (n-C18:0) | H2O + Phosphatidylglycerophosphate dioctadecanoyl => Phosphate + H+ + Phosphatidylglycerol dioctadecanoyl | cytosol | 3.1.3.27 | - | -
Phosphatidylglycerol synthase (n-C18:1) | Glycerol-3-phosphate + CDP-1,2-dioctadec-11-enoylglycerol => CMP + Phosphatidylglycerophosphate dioctadec-11-enoyl | cytosol | 2.7.8.5 | - | -
phosphatidylglycerol phosphate phosphatase (n-C18:1) | H2O + Phosphatidylglycerophosphate dioctadec-11-enoyl => Phosphate + H+ + Phosphatidylglycerol dioctadec-11-enoyl | cytosol | 3.1.3.27 | - | -
isoheptadecanoyl-CDPdiacylglycerol:sn-glycerol-3-phosphate 3-phosphatidyltransferase | Glycerol-3-phosphate + CDP-1,2-diisoheptadecanoylglycerol <=> CMP + Diisoheptadecanoylphosphatidylglycerophosphate | cytosol | 2.7.8.5 | - | -
isoheptadecanoyl-Phosphatidylglycerophosphate phosphohydrolase | H2O + Diisoheptadecanoylphosphatidylglycerophosphate => Phosphate + H+ + Diisoheptadecanoylphosphatidylglycerol | cytosol | 3.1.3.27 | - | -
anteisoheptadecanoyl-CDPdiacylglycerol:sn-glycerol-3-phosphate 3-phosphatidyltransferase | Glycerol-3-phosphate + CDP-1,2-dianteisoheptadecanoylglycerol <=> CMP + Dianteisoheptadecanoylphosphatidylglycerophosphate | cytosol | 2.7.8.5 | - | -
anteisoheptadecanoyl-Phosphatidylglycerophosphate phosphohydrolase | H2O + Dianteisoheptadecanoylphosphatidylglycerophosphate => Phosphate + H+ + Dianteisoheptadecanoylphosphatidylglycerol | cytosol | 3.1.3.27 | - | -
isotetradecanoyl-CDPdiacylglycerol:sn-glycerol-3-phosphate 3-phosphatidyltransferase | Glycerol-3-phosphate + CDP-1,2-diisotetradecanoylglycerol <=> CMP + Diisotetradecanoylphosphatidylglycerophosphate | cytosol | 2.7.8.5 | - | -
isotetradecanoyl-Phosphatidylglycerophosphate phosphohydrolase | H2O + Diisotetradecanoylphosphatidylglycerophosphate => Phosphate + H+ + Diisotetradecanoylphosphatidylglycerol | cytosol | 3.1.3.27 | - | -
isopentadecanoyl-CDPdiacylglycerol:sn-glycerol-3-phosphate 3-phosphatidyltransferase | Glycerol-3-phosphate + CDP-1,2-diisopentadecanoylglycerol <=> CMP + Diisopentadecanoylphosphatidylglycerophosphate | cytosol | 2.7.8.5 | - | -
isopentadecanoyl-Phosphatidylglycerophosphate phosphohydrolase | H2O + Diisopentadecanoylphosphatidylglycerophosphate => Phosphate + H+ + Diisopentadecanoylphosphatidylglycerol | cytosol | 3.1.3.27 | - | -
anteisopentadecanoyl-CDPdiacylglycerol:sn-glycerol-3-phosphate 3-phosphatidyltransferase | Glycerol-3-phosphate + CDP-1,2-dianteisopentadecanoylglycerol <=> CMP + Dianteisopentadecanoylphosphatidylglycerophosphate | cytosol | 2.7.8.5 | - | -
anteisopentadecanoyl-Phosphatidylglycerophosphate phosphohydrolase | H2O + Dianteisopentadecanoylphosphatidylglycerophosphate => Phosphate + H+ + Dianteisopentadecanoylphosphatidylglycerol | cytosol | 3.1.3.27 | - | -
isohexadecanoyl-CDPdiacylglycerol:sn-glycerol-3-phosphate 3-phosphatidyltransferase | Glycerol-3-phosphate + CDP-1,2-diisohexadecanoylglycerol <=> CMP + Diisohexadecanoylphosphatidylglycerophosphate | cytosol | 2.7.8.5 | - | -
isohexadecanoyl-Phosphatidylglycerophosphate phosphohydrolase | H2O + Diisohexadecanoylphosphatidylglycerophosphate => Phosphate + H+ + Diisohexadecanoylphosphatidylglycerol | cytosol | 3.1.3.27 | - | -
PGP phosphatase | H2O + phosphatidylglycerolphosphate (1-oleoyl, 2-palmitoyl) => Phosphate + (2S)-2,3-dihydroxypropyl (2R)-2-(hexadecanoyloxy)-3-[(9Z)-octadec-9-enoyloxy]propyl phosphate | cytosol | 3.1.3.27 | - | -
phosphatidylglycerol phosphatase | H2O + phosphatidylglycerolphosphate (1,2-di-stearoyl) => Phosphate + phosphatidylglycerol (dioctadecanoyl, n-C18:0) | cytosol | 3.1.3.27 | - | -
phosphatidylglycerol phosphatase | H2O + 1,2-dipalmitoyl-phosphatidylglycerol-phosphate => Phosphate + (2R)-2,3-bis(hexadecanoyloxy)propyl (2S)-2,3-dihydroxypropyl phosphate | cytosol | 3.1.3.27 | - | -
phosphatidylglycerol phosphatase | H2O + Phosphatidylglycerophosphate (dihexadec-9-enoyl, n-C16:1) => Phosphate + phosphatidylglycerol (dihexadec-9-enoyl, n-C16:1) | cytosol | 3.1.3.27 | - | -

Subsystem: cardiolipin biosynthesis I